Pathway: Mycolic acid biosynthesis - Serratia nematodiphila
KEGG pathway snem00074
Organism: Serratia nematodiphila (Prokaryotes > Bacteria > Enterobacteria > Serratia)
The steps and any description are KEGG's general ones. This genome's genes are matched to them by orthology.
Class: Metabolism > Lipid metabolism

[Reactions]
Malonyl-CoA + Acyl-carrier protein => Malonyl-[acyl-carrier protein]. Malonyl-CoA + Acyl-carrier protein <=> CoA + Malonyl-[acyl-carrier protein] (R01626, EC 2.3.1.39). Catalysed by [acyl-carrier-protein] S-malonyltransferase: fabD (NLX84_09395).
Apo-[acyl-carrier protein] => Acyl-carrier protein. CoA + Apo-[acyl-carrier protein] <=> Adenosine 3',5'-bisphosphate + Acyl-carrier protein (R01625, EC 2.7.8.7). Catalysed by holo-[acyl-carrier protein] synthase: acpS (NLX84_18885); enterobactin synthetase component D / holo-[acyl-carrier protein] synthase: NLX84_16095.

[Other genes on the map]
acpP (NLX84_09405): acyl carrier protein [K02078]
NLX84_16345: acyl carrier protein [K02078]
NLX84_20060: acyl carrier protein [K02078]
